Terpenoid backbone biosynthesis - Boudabousia tangfeifanii
KEGG pathway avu00900
Organism: Boudabousia tangfeifanii (Prokaryotes > Bacteria > Actinomycetota > Boudabousia)
The steps and any description are KEGG's general ones. This genome's genes are matched to them by orthology.
Class: Metabolism > Metabolism of terpenoids and polyketides

[C5 isoprenoid biosynthesis, non-mevalonate pathway (module M00096, partly present)]
1) D-Glyceraldehyde 3-phosphate + Pyruvate <=> 1-Deoxy-D-xylulose 5-phosphate. Pyruvate + D-Glyceraldehyde 3-phosphate <=> 1-Deoxy-D-xylulose 5-phosphate + CO2 (R05636, EC 2.2.1.7). Catalysed by 1-deoxy-D-xylulose-5-phosphate synthase: BK816_04670.
2) 1-Deoxy-D-xylulose 5-phosphate => 2-C-Methyl-D-erythritol 4-phosphate. 2-C-Methyl-D-erythritol 4-phosphate + NADP+ <=> 1-Deoxy-D-xylulose 5-phosphate + NADPH + H+ (R05688, EC 1.1.1.267). Catalysed by 1-deoxy-D-xylulose-5-phosphate reductoisomerase: BK816_05235.
3) 2-C-Methyl-D-erythritol 4-phosphate => 4-(Cytidine 5'-diphospho)-2-C-methyl-D-erythritol. 2-C-Methyl-D-erythritol 4-phosphate + CTP <=> 4-(Cytidine 5'-diphospho)-2-C-methyl-D-erythritol + Diphosphate (R05633, EC 2.7.7.60). Catalysed by 2-C-methyl-D-erythritol 4-phosphate cytidylyltransferase: BK816_08360.
4) 4-(Cytidine 5'-diphospho)-2-C-methyl-D-erythritol => 2-Phospho-4-(cytidine 5'-diphospho)-2-C-methyl-D-erythritol. Reaction R05634. No gene is listed for this step.
5) 2-Phospho-4-(cytidine 5'-diphospho)-2-C-methyl-D-erythritol => 2-C-Methyl-D-erythritol 2,4-cyclodiphosphate. 2-Phospho-4-(cytidine 5'-diphospho)-2-C-methyl-D-erythritol <=> 2-C-Methyl-D-erythritol 2,4-cyclodiphosphate + CMP (R05637, EC 4.6.1.12). Catalysed by 2-C-methyl-D-erythritol 2,4-cyclodiphosphate synthase: BK816_07975.
6) 2-C-Methyl-D-erythritol 2,4-cyclodiphosphate => 1-Hydroxy-2-methyl-2-butenyl 4-diphosphate. 2-C-Methyl-D-erythritol 2,4-cyclodiphosphate + 2 Reduced ferredoxin <=> 1-Hydroxy-2-methyl-2-butenyl 4-diphosphate + H2O + 2 Oxidized ferredoxin (R08689, EC 1.17.7.1). Catalysed by (E)-4-hydroxy-3-methylbut-2-enyl-diphosphate synthase: BK816_05225. Alternatively: 1-Hydroxy-2-methyl-2-butenyl 4-diphosphate + H2O + Oxidized flavodoxin <=> 2-C-Methyl-D-erythritol 2,4-cyclodiphosphate + Reduced flavodoxin (R10859, EC 1.17.7.3). Catalysed by (E)-4-hydroxy-3-methylbut-2-enyl-diphosphate synthase: BK816_05225.
7) 1-Hydroxy-2-methyl-2-butenyl 4-diphosphate => Isopentenyl diphosphate. 1-Hydroxy-2-methyl-2-butenyl 4-diphosphate + 2 Reduced ferredoxin + 2 H+ <=> Isopentenyl diphosphate + 2 Oxidized ferredoxin + H2O (R05884, EC 1.17.7.4). Catalysed by 4-hydroxy-3-methylbut-2-en-1-yl diphosphate reductase: BK816_06285.
8) Isopentenyl diphosphate <=> Dimethylallyl diphosphate. Reaction R01123. No gene is listed for this step.

[C10-C20 isoprenoid biosynthesis, bacteria (module M00364, partly present)]
1) Dimethylallyl diphosphate + Isopentenyl diphosphate => Geranyl diphosphate. Dimethylallyl diphosphate + Isopentenyl diphosphate <=> Diphosphate + Geranyl diphosphate (R01658, EC 2.5.1.1). Catalysed by geranylgeranyl diphosphate synthase, type I: BK816_04765.
2) Geranyl diphosphate + Isopentenyl diphosphate => trans,trans-Farnesyl diphosphate. Geranyl diphosphate + Isopentenyl diphosphate <=> Diphosphate + trans,trans-Farnesyl diphosphate (R02003, EC 2.5.1.10). Catalysed by geranylgeranyl diphosphate synthase, type I: BK816_04765.
3) trans,trans-Farnesyl diphosphate + Isopentenyl diphosphate => Geranylgeranyl diphosphate. trans,trans-Farnesyl diphosphate + Isopentenyl diphosphate <=> Diphosphate + Geranylgeranyl diphosphate (R02061, EC 2.5.1.29). Catalysed by geranylgeranyl diphosphate synthase, type I: BK816_04765.

[Further reactions]
* Geranyl diphosphate + Isopentenyl diphosphate => 2-cis,6-trans-Farnesyl diphosphate. Geranyl diphosphate + Isopentenyl diphosphate <=> 2-cis,6-trans-Farnesyl diphosphate + Diphosphate (R08528, EC 2.5.1.68). Catalysed by short-chain Z-isoprenyl diphosphate synthase: BK816_06300.
* 1-Hydroxy-2-methyl-2-butenyl 4-diphosphate => Dimethylallyl diphosphate. Dimethylallyl diphosphate + 2 Oxidized ferredoxin + H2O <=> 1-Hydroxy-2-methyl-2-butenyl 4-diphosphate + 2 Reduced ferredoxin + 2 H+ (R08210, EC 1.17.7.4). Catalysed by 4-hydroxy-3-methylbut-2-en-1-yl diphosphate reductase: BK816_06285.
* trans,trans-Farnesyl diphosphate => di-trans,poly-cis-Undecaprenyl diphosphate. trans,trans-Farnesyl diphosphate + 8 Isopentenyl diphosphate <=> di-trans,poly-cis-Undecaprenyl diphosphate + 8 Diphosphate (R06447, EC 2.5.1.31). Catalysed by undecaprenyl diphosphate synthase: BK816_06055.
